One subsystem of EMBL GEMs Mycoplasma opalescens ATCC 27921, a genome-scale metabolic model of Mycoplasma opalescens ATCC 27921: 81 reactions and 5 genes.
The model file names no subsystems; reactions are grouped by the subsystem or pathway that their identifiers have in BiGG, VMH, KEGG or MetaCyc, so a group may be only a fragment of its pathway.

- 2-Acyl-sn-glycero-3-phosphoethanolamine (n-C14:0) + ATP + Tetradecanoate (n-C14:0) → AMP + Phosphatidylethanolamine (ditetradecanoyl, n-C14:0) + Diphosphate in the cytosol. 2-acyl-glycerophospho-ethanolamine acyltransferase (n-C14:0), no gene assigned.
- 2-Acyl-sn-glycero-3-phosphoethanolamine (n-C14:1) + ATP + Tetradecenoate (n-C14:1) → AMP + Phosphatidylethanolamine (ditetradec-7-enoyl, n-C14:1) + Diphosphate in the cytosol. 2-acyl-glycerophospho-ethanolamine acyltransferase (n-C14:1), no gene assigned.
- 2-Acyl-sn-glycero-3-phosphoethanolamine (n-C16:0) + ATP + Hexadecanoate (n-C16:0) → AMP + Phosphatidylethanolamine (dihexadecanoyl, n-C16:0) + Diphosphate in the cytosol. 2-acyl-glycerophospho-ethanolamine acyltransferase (n-C16:0) (EC 2.3.1.40), no gene assigned.
- 2-Acyl-sn-glycero-3-phosphoethanolamine (n-C18:0) + ATP + Octadecanoate (n-C18:0) → AMP + Phosphatidylethanolamine (dioctadecanoyl, n-C18:0) + Diphosphate in the cytosol. 2-acyl-glycerophospho-ethanolamine acyltransferase (n-C18:0) (EC 2.3.1.40), no gene assigned.
- 2-Acyl-sn-glycero-3-phosphoethanolamine (n-C18:1) + ATP + Octadecenoate (n-C18:1) → AMP + Phosphatidylethanolamine (dioctadec-11-enoyl, n-C18:1) + Diphosphate in the cytosol. 2-acyl-glycerophospho-ethanolamine acyltransferase (n-C18:1), no gene assigned.
- Dodecanoyl-ACP (n-C12:0ACP) + H+ + Phosphate → Acyl carrier protein + Dodecanoly-phosphate (n-C12:0) in the cytosol. Acyl-(acyl carrier protein):phosphate acyltransferase (C12:0), encoded by WP_029906562.1.
- Dodecanoly-phosphate (n-C12:0) + Glycerol 3-phosphate → 1-dodecanoyl-sn-glycerol 3-phosphate + H+ + Phosphate in the cytosol. Acyl-phosphate:glycerol-3-phosphate acyltransferase (C12:0), encoded by WP_051677986.1.
- 1-dodecanoyl-sn-glycerol 3-phosphate + Dodecanoyl-ACP (n-C12:0ACP) → Acyl carrier protein + 1,2-didodecanoyl-sn-glycerol 3-phosphate in the cytosol. 1-tetradecanoyl-sn-glycerol 3-phosphate O-acyltransferase (n-C12:0) (EC 2.3.1.51), encoded by WP_029905407.1.
- CTP + H+ + 1,2-didodecanoyl-sn-glycerol 3-phosphate → CDP-1,2-didodecanoylglycerol + Diphosphate in the cytosol. CDP-diacylglycerol synthetase (n-C12:0) (EC 2.7.7.41), encoded by WP_029906547.1.
- CDP-1,2-didodecanoylglycerol + Glycerol 3-phosphate → CMP + H+ + Phosphatidylglycerophosphate (didodecanoyl, n-C12:0) in the cytosol. Phosphatidylglycerol synthase (n-C12:0) (EC 2.7.8.5), encoded by WP_051677942.1.
- H2O + Phosphatidylglycerophosphate (didodecanoyl, n-C12:0) → Phosphatidylglycerol (didodecanoyl, n-C12:0) + Phosphate in the cytosol. Phosphatidylglycerol phosphate phosphatase (n-C14:0) (EC 3.1.3.27), no gene assigned.
- H+ + Myristoyl-ACP (n-C14:0ACP) + Phosphate → Acyl carrier protein + Tetradecanoyl-phosphate (n-C14:0) in the cytosol. Acyl-(acyl carrier protein):phosphate acyltransferase (C14:0), encoded by WP_029906562.1.
- Glycerol 3-phosphate + Tetradecanoyl-phosphate (n-C14:0) → 1-tetradecanoyl-sn-glycerol 3-phosphate + H+ + Phosphate in the cytosol. Acyl-phosphate:glycerol-3-phosphate acyltransferase (C14:0), encoded by WP_051677986.1.
- 1-tetradecanoyl-sn-glycerol 3-phosphate + Myristoyl-ACP (n-C14:0ACP) → Acyl carrier protein + 1,2-ditetradecanoyl-sn-glycerol 3-phosphate in the cytosol. 1-tetradecanoyl-sn-glycerol 3-phosphate O-acyltransferase (n-C14:0) (EC 2.3.1.51), encoded by WP_029905407.1.
- CTP + H+ + 1,2-ditetradecanoyl-sn-glycerol 3-phosphate → CDP-1,2-ditetradecanoylglycerol + Diphosphate in the cytosol. CDP-diacylglycerol synthetase (n-C14:0) (EC 2.7.7.41), encoded by WP_029906547.1.
- CDP-1,2-ditetradecanoylglycerol + Glycerol 3-phosphate → CMP + H+ + Phosphatidylglycerophosphate (ditetradecanoyl, n-C14:0) in the cytosol. Phosphatidylglycerol synthase (n-C14:0), encoded by WP_051677942.1.
- H2O + Phosphatidylglycerophosphate (ditetradecanoyl, n-C14:0) → Phosphatidylglycerol (ditetradecanoyl, n-C14:0) + Phosphate in the cytosol. Phosphatidylglycerol phosphate phosphatase (n-C14:0), no gene assigned.
- H+ + Palmitoyl-ACP (n-C16:0ACP) + Phosphate → Acyl carrier protein + Hexadecanoyl-phosphate (n-C16:0) in the cytosol. Acyl-(acyl carrier protein):phosphate acyltransferase (C16:0), encoded by WP_029906562.1.
- Glycerol 3-phosphate + Hexadecanoyl-phosphate (n-C16:0) → 1-hexadecanoyl-sn-glycerol 3-phosphate + H+ + Phosphate in the cytosol. Acyl-phosphate:glycerol-3-phosphate acyltransferase (C16:0), encoded by WP_051677986.1.
- 1-hexadecanoyl-sn-glycerol 3-phosphate + Palmitoyl-ACP (n-C16:0ACP) → Acyl carrier protein + 1,2-dihexadecanoyl-sn-glycerol 3-phosphate in the cytosol. 1-hexadecanoyl-sn-glycerol 3-phosphate O-acyltransferase (n-C16:0) (EC 2.3.1.51), encoded by WP_029905407.1.
- CTP + H+ + 1,2-dihexadecanoyl-sn-glycerol 3-phosphate → CDP-1,2-dihexadecanoylglycerol + Diphosphate in the cytosol. CDP-diacylglycerol synthetase (n-C16:0) (EC 2.7.7.41), encoded by WP_029906547.1.
- CDP-1,2-dihexadecanoylglycerol + Glycerol 3-phosphate → CMP + H+ + Phosphatidylglycerophosphate (dihexadecanoyl, n-C16:0) in the cytosol. Phosphatidylglycerol synthase (n-C16:0) (EC 2.7.8.5), encoded by WP_051677942.1.
- H2O + Phosphatidylglycerophosphate (dihexadecanoyl, n-C16:0) → Phosphatidylglycerol (dihexadecanoyl, n-C16:0) + Phosphate in the cytosol. Phosphatidylglycerol phosphate phosphatase (n-C16:0) (EC 3.1.3.27), no gene assigned.
- H+ + Cis-hexadec-9-enoyl-[acyl-carrier protein] (n-C16:1) + Phosphate → Acyl carrier protein + Hexadecanoyl-phosphate (n-C16:1) in the cytosol. Acyl-(acyl carrier protein):phosphate acyltransferase (C16:1), encoded by WP_029906562.1.
- Glycerol 3-phosphate + Hexadecanoyl-phosphate (n-C16:1) → 1-hexadec-9-enoyl-sn-glycerol 3-phosphate + H+ + Phosphate in the cytosol. Acyl-phosphate:glycerol-3-phosphate acyltransferase (C16:1), encoded by WP_051677986.1.
- 1-hexadec-9-enoyl-sn-glycerol 3-phosphate + Cis-hexadec-9-enoyl-[acyl-carrier protein] (n-C16:1) → Acyl carrier protein + 1,2-dihexadec-9-enoyl-sn-glycerol 3-phosphate in the cytosol. 1-hexadec-7-enoyl-sn-glycerol 3-phosphate O-acyltransferase (n-C16:1) (EC 2.3.1.51), encoded by WP_029905407.1.
- CTP + H+ + 1,2-dihexadec-9-enoyl-sn-glycerol 3-phosphate → CDP-1,2-dihexadec-9-enoylglycerol + Diphosphate in the cytosol. CDP-diacylglycerol synthetase (n-C16:1) (EC 2.7.7.41), encoded by WP_029906547.1.
- CDP-1,2-dihexadec-9-enoylglycerol + Glycerol 3-phosphate → CMP + H+ + Phosphatidylglycerophosphate (dihexadec-9-enoyl, n-C16:1) in the cytosol. Phosphatidylglycerol synthase (n-C16:1) (EC 2.7.8.5), encoded by WP_051677942.1.
- H2O + Phosphatidylglycerophosphate (dihexadec-9-enoyl, n-C16:1) → Phosphatidylglycerol (dihexadec-9-enoyl, n-C16:1) + Phosphate in the cytosol. Phosphatidylglycerol phosphate phosphatase (n-C16:1) (EC 3.1.3.27), no gene assigned.
- H+ + Octadecanoyl-ACP (n-C18:0ACP) + Phosphate → Acyl carrier protein + Octadecanoyl-phosphate (n-C18:0) in the cytosol. Acyl-(acyl carrier protein):phosphate acyltransferase (C18:0), encoded by WP_029906562.1.
- Glycerol 3-phosphate + Octadecanoyl-phosphate (n-C18:0) → 1-octadecanoyl-sn-glycerol 3-phosphate + H+ + Phosphate in the cytosol. Acyl-phosphate:glycerol-3-phosphate acyltransferase (C18:0), encoded by WP_051677986.1.
- 1-octadecanoyl-sn-glycerol 3-phosphate + Octadecanoyl-ACP (n-C18:0ACP) → Acyl carrier protein + 1,2-dioctadecanoyl-sn-glycerol 3-phosphate in the cytosol. 1-octadecanoyl-sn-glycerol 3-phosphate O-acyltransferase (n-C18:0) (EC 2.3.1.51), encoded by WP_029905407.1.
- CTP + H+ + 1,2-dioctadecanoyl-sn-glycerol 3-phosphate → CDP-1,2-dioctadecanoylglycerol + Diphosphate in the cytosol. CDP-diacylglycerol synthetase (n-C18:0) (EC 2.7.7.41), encoded by WP_029906547.1.
- CDP-1,2-dioctadecanoylglycerol + Glycerol 3-phosphate → CMP + H+ + Phosphatidylglycerophosphate (dioctadecanoyl, n-C18:0) in the cytosol. Phosphatidylglycerol synthase (n-C18:0) (EC 2.7.8.5), encoded by WP_051677942.1.
- H2O + Phosphatidylglycerophosphate (dioctadecanoyl, n-C18:0) → Phosphatidylglycerol (dioctadecanoyl, n-C18:0) + Phosphate in the cytosol. Phosphatidylglycerol phosphate phosphatase (n-C18:0) (EC 3.1.3.27), no gene assigned.
- H+ + Cis-octadec-11-enoyl-[acyl-carrier protein] (n-C18:1) + Phosphate → Acyl carrier protein + Octadecanoyl-phosphate (n-C18:1) in the cytosol. Acyl-(acyl carrier protein):phosphate acyltransferase (C18:1), encoded by WP_029906562.1.
- Glycerol 3-phosphate + Octadecanoyl-phosphate (n-C18:1) → 1-octadec-11-enoyl-sn-glycerol 3-phosphate + H+ + Phosphate in the cytosol. Acyl-phosphate:glycerol-3-phosphate acyltransferase (C18:1), encoded by WP_051677986.1.
- 1-octadec-11-enoyl-sn-glycerol 3-phosphate + Cis-octadec-11-enoyl-[acyl-carrier protein] (n-C18:1) → Acyl carrier protein + 1,2-dioctadec-11-enoyl-sn-glycerol 3-phosphate in the cytosol. 1-octadec-7-enoyl-sn-glycerol 3-phosphate O-acyltransferase (n-C18:1) (EC 2.3.1.51), encoded by WP_029905407.1.
- CTP + H+ + 1,2-dioctadec-11-enoyl-sn-glycerol 3-phosphate → CDP-1,2-dioctadec-11-enoylglycerol + Diphosphate in the cytosol. CDP-diacylglycerol synthetase (n-C18:1) (EC 2.7.7.41), encoded by WP_029906547.1.
- CDP-1,2-dioctadec-11-enoylglycerol + Glycerol 3-phosphate → CMP + H+ + Phosphatidylglycerophosphate (dioctadec-11-enoyl, n-C18:1) in the cytosol. Phosphatidylglycerol synthase (n-C18:1) (EC 2.7.8.5), encoded by WP_051677942.1.
- H2O + Phosphatidylglycerophosphate (dioctadec-11-enoyl, n-C18:1) → Phosphatidylglycerol (dioctadec-11-enoyl, n-C18:1) + Phosphate in the cytosol. Phosphatidylglycerol phosphate phosphatase (n-C18:1) (EC 3.1.3.27), no gene assigned.
- 1,2-Diacyl-sn-glycerol (dihexadec-9-enoyl, n-C16:1) + ATP → ADP + H+ + 1,2-dihexadec-9-enoyl-sn-glycerol 3-phosphate in the cytosol. Diacylglycerol kinase (n-C16:1), no gene assigned.
- Glycerophosphoglycerol + H2O → Glycerol + Glycerol 3-phosphate + H+ in the cytosol. Glycerophosphodiester phosphodiesterase (Glycerophosphoglycerol) (EC 3.1.4.46), no gene assigned.
- Dodecanoyl-ACP (n-C12:0ACP) + Glycerol 3-phosphate → 1-dodecanoyl-sn-glycerol 3-phosphate + Acyl carrier protein in the cytosol. Glycerol-3-phosphate acyltransferase (C12:0) (EC 2.3.1.15), encoded by WP_029906562.1.
- Glycerol 3-phosphate + Myristoyl-ACP (n-C14:0ACP) → 1-tetradecanoyl-sn-glycerol 3-phosphate + Acyl carrier protein in the cytosol. Glycerol-3-phosphate acyltransferase (C14:0) (EC 2.3.1.15), encoded by WP_029906562.1.
- Glycerol 3-phosphate + Palmitoyl-ACP (n-C16:0ACP) → 1-hexadecanoyl-sn-glycerol 3-phosphate + Acyl carrier protein in the cytosol. Glycerol-3-phosphate acyltransferase (C16:0) (EC 2.3.1.15), encoded by WP_029906562.1 or WP_051677986.1.
- Glycerol 3-phosphate + Cis-hexadec-9-enoyl-[acyl-carrier protein] (n-C16:1) → 1-hexadec-9-enoyl-sn-glycerol 3-phosphate + Acyl carrier protein in the cytosol. Glycerol-3-phosphate acyltransferase (C16:1) (EC 2.3.1.15), encoded by WP_029906562.1 or WP_051677986.1.
- Glycerol 3-phosphate + Octadecanoyl-ACP (n-C18:0ACP) → 1-octadecanoyl-sn-glycerol 3-phosphate + Acyl carrier protein in the cytosol. Glycerol-3-phosphate acyltransferase (C18:0) (EC 2.3.1.15), encoded by WP_029906562.1 or WP_051677986.1.
- Glycerol 3-phosphate + Cis-octadec-11-enoyl-[acyl-carrier protein] (n-C18:1) → 1-octadec-11-enoyl-sn-glycerol 3-phosphate + Acyl carrier protein in the cytosol. Glycerol-3-phosphate acyltransferase (C18:1) (EC 2.3.1.15), encoded by WP_029906562.1 or WP_051677986.1.
- Sn-Glycero-3-phospho-1-inositol + H2O → Glycerol 3-phosphate + H+ + Myo-Inositol in the cytosol. Glycerophosphodiester phosphodiesterase (Glycerophosphoinositol) (EC 3.1.4.44), no gene assigned.
- 2-dodecanoyl-sn-glycerol 3-phosphate + H2O → Dodecanoate (n-C12:0) + Glycerol 3-phosphate + 2 H+ in the cytosol. Lysophospholipase L2 (2-acylglycerophosphotidate, n-C12:0) (EC 3.1.1.5), no gene assigned.
- 2-Acyl-sn-glycero-3-phosphoethanolamine (n-C12:0) + ATP + Dodecanoate (n-C12:0) → AMP + Phosphatidylethanolamine (didodecanoyl, n-C12:0) + Diphosphate in the cytosol. 2-acyl-glycerophospho-ethanolamine acyltransferase (n-C12:0), no gene assigned.
- 2-hexadec-9-enoyl-sn-glycerol 3-phosphate + H2O → Glycerol 3-phosphate + 2 H+ + Hexadecenoate (n-C16:1) in the cytosol. Lysophospholipase L2 (2-acylglycerophosphotidate, n-C16:1), no gene assigned.
- H2O + Phosphatidylglycerophosphate (ditetradecanoyl, n-C14:0) → Phosphatidylglycerol (ditetradecanoyl, n-C14:0) + Phosphate in the periplasm. Phosphatidylglycerol phosphate phosphatase (periplasm, n-C14:0), no gene assigned.
- H2O + Phosphatidylglycerol (ditetradecanoyl, n-C14:0) → 1-Acyl-sn-glycero-3-phosphoglycerol (n-C14:0) + H+ + Tetradecanoate (n-C14:0) in the periplasm. Phospholipase A2 (phosphatidylglycerol, n-C14:0) (periplasm), no gene assigned.
- 1-Acyl-sn-glycero-3-phosphoglycerol (n-C14:0) + H2O → Glycerophosphoglycerol + H+ + Tetradecanoate (n-C14:0) in the periplasm. Lysophospholipase L1 (2-acylglycerophosphoglycerol, n-C14:0) (periplasm), no gene assigned.
- Glycerophosphoglycerol + H2O → Glycerol + Glycerol 3-phosphate + H+ in the periplasm. Glycerophosphodiester phosphodiesterase (Glycerophosphoglycerol) (EC 3.1.4.46), no gene assigned.
- 2 Phosphatidylglycerol (didodecanoyl, n-C12:0) ⇌ Cardiolipin (tetradodecanoyl, n-C12:0) + Glycerol in the periplasm. Cardiolipin synthase (periplasmic, n-C12:0), no gene assigned.
- Cardiolipin (tetradodecanoyl, n-C12:0) + H2O → H+ + 1,2-didodecanoyl-sn-glycerol 3-phosphate + Phosphatidylglycerol (didodecanoyl, n-C12:0) in the periplasm. Cardiolipin hydrolase (periplasm, n-C12:0), no gene assigned.
- H2O + 1,2-didodecanoyl-sn-glycerol 3-phosphate → 2-dodecanoyl-sn-glycerol 3-phosphate + Dodecanoate (n-C12:0) in the periplasm. Phospholipase A1 (phosphatidate, n-C12:0) (periplasm) (EC 3.1.1.32), no gene assigned.
- 2 Phosphatidylglycerol (dihexadec-9-enoyl, n-C16:1) ⇌ Cardiolipin (tetrahexadec-9-enoyl, n-C16:1) + Glycerol in the periplasm. Cardiolipin synthase (periplasmic, n-C16:1), no gene assigned.
- Cardiolipin (tetrahexadec-9-enoyl, n-C16:1) + H2O → H+ + 1,2-dihexadec-9-enoyl-sn-glycerol 3-phosphate + Phosphatidylglycerol (dihexadec-9-enoyl, n-C16:1) in the periplasm. Cardiolipin hydrolase (periplasm, n-C16:1), no gene assigned.
- H2O + 1,2-dihexadec-9-enoyl-sn-glycerol 3-phosphate → 1,2-Diacyl-sn-glycerol (dihexadec-9-enoyl, n-C16:1) + Phosphate in the periplasm. Phosphatidate phosphatase (periplasmic, n-C16:1), no gene assigned.
- H2O + 1,2-dihexadec-9-enoyl-sn-glycerol 3-phosphate → 2-hexadec-9-enoyl-sn-glycerol 3-phosphate + Hexadecenoate (n-C16:1) in the periplasm. Phospholipase A1 (phosphatidate, n-C16:1) (periplasm), no gene assigned.
- H2O + Phosphatidylglycerophosphate (dihexadecanoyl, n-C16:0) → Phosphatidylglycerol (dihexadecanoyl, n-C16:0) + Phosphate in the periplasm. Phosphatidylglycerol phosphate phosphatase (periplasm, n-C16:0) (EC 3.1.3.27), no gene assigned.
- H2O + Phosphatidylglycerol (dihexadecanoyl, n-C16:0) → 1-Acyl-sn-glycero-3-phosphoglycerol (n-C16:0) + H+ + Hexadecanoate (n-C16:0) in the periplasm. Phospholipase A2 (phosphatidylglycerol, n-C16:0) (periplasm), no gene assigned.
- 1-Acyl-sn-glycero-3-phosphoglycerol (n-C16:0) + H2O → Glycerophosphoglycerol + H+ + Hexadecanoate (n-C16:0) in the periplasm. Lysophospholipase L1 (2-acylglycerophosphoglycerol, n-C16:0) (periplasm), no gene assigned.
- H2O + Phosphatidylglycerophosphate (dihexadec-9-enoyl, n-C16:1) → Phosphatidylglycerol (dihexadec-9-enoyl, n-C16:1) + Phosphate in the periplasm. Phosphatidylglycerol phosphate phosphatase (periplasm, n-C16:1) (EC 3.1.3.27), no gene assigned.
- H2O + Phosphatidylglycerophosphate (dioctadecanoyl, n-C18:0) → Phosphatidylglycerol (dioctadecanoyl, n-C18:0) + Phosphate in the periplasm. Phosphatidylglycerol phosphate phosphatase (periplasm, n-C18:0) (EC 3.1.3.27), no gene assigned.
- H2O + Phosphatidylglycerol (dioctadecanoyl, n-C18:0) → 1-Acyl-sn-glycero-3-phosphoglycerol (n-C18:0) + H+ + Octadecanoate (n-C18:0) in the periplasm. Phospholipase A2 (phosphatidylglycerol, n-C18:0) (periplasm), no gene assigned.
- 1-Acyl-sn-glycero-3-phosphoglycerol (n-C18:0) + H2O → Glycerophosphoglycerol + H+ + Octadecanoate (n-C18:0) in the periplasm. Lysophospholipase L1 (2-acylglycerophosphoglycerol, n-C18:0) (periplasm), no gene assigned.
- H2O + Phosphatidylglycerophosphate (dioctadec-11-enoyl, n-C18:1) → Phosphatidylglycerol (dioctadec-11-enoyl, n-C18:1) + Phosphate in the periplasm. Phosphatidylglycerol phosphate phosphatase (periplasm, n-C18:1) (EC 3.1.3.27), no gene assigned.
- H2O + Phosphatidylglycerol (dioctadec-11-enoyl, n-C18:1) → 1-Acyl-sn-glycero-3-phosphoglycerol (n-C18:1) + H+ + Octadecenoate (n-C18:1) in the periplasm. Phospholipase A2 (phosphatidylglycerol, n-C18:1) (periplasm), no gene assigned.
- 1-Acyl-sn-glycero-3-phosphoglycerol (n-C18:1) + H2O → Glycerophosphoglycerol + H+ + Octadecenoate (n-C18:1) in the periplasm. Lysophospholipase L1 (2-acylglycerophosphoglycerol, n-C18:1) (periplasm), no gene assigned.
- H2O + Phosphatidylethanolamine (didodecanoyl, n-C12:0) → 2-Acyl-sn-glycero-3-phosphoethanolamine (n-C12:0) + Dodecanoate (n-C12:0) + H+ in the periplasm. Phospholipase A1 (phosphatidylethanolamine, n-C12:0) (periplasm), no gene assigned.
- H2O + Phosphatidylethanolamine (ditetradecanoyl, n-C14:0) → 2-Acyl-sn-glycero-3-phosphoethanolamine (n-C14:0) + H+ + Tetradecanoate (n-C14:0) in the periplasm. Phospholipase A1 (phosphatidylethanolamine, n-C14:0) (periplasm), no gene assigned.
- H2O + Phosphatidylethanolamine (ditetradec-7-enoyl, n-C14:1) → 2-Acyl-sn-glycero-3-phosphoethanolamine (n-C14:1) + H+ + Tetradecenoate (n-C14:1) in the periplasm. Phospholipase A1 (phosphatidylethanolamine, n-C14:1) (periplasm), no gene assigned.
- H2O + Phosphatidylethanolamine (dihexadecanoyl, n-C16:0) → 2-Acyl-sn-glycero-3-phosphoethanolamine (n-C16:0) + H+ + Hexadecanoate (n-C16:0) in the periplasm. Phospholipase A1 (phosphatidylethanolamine, n-C16:0) (periplasm) (EC 3.1.1.32), no gene assigned.
- H2O + Phosphatidylethanolamine (dioctadecanoyl, n-C18:0) → 2-Acyl-sn-glycero-3-phosphoethanolamine (n-C18:0) + H+ + Octadecanoate (n-C18:0) in the periplasm. Phospholipase A1 (phosphatidylethanolamine, n-C18:0) (periplasm) (EC 3.1.1.32), no gene assigned.
- H2O + Phosphatidylethanolamine (dioctadec-11-enoyl, n-C18:1) → 2-Acyl-sn-glycero-3-phosphoethanolamine (n-C18:1) + H+ + Octadecenoate (n-C18:1) in the periplasm. Phospholipase A1 (phosphatidylethanolamine, n-C18:1) (periplasm), no gene assigned.
- 5 H+ + 3 NADH + Sulfite → 3 H2O + Hydrogen sulfide + 3 NAD+ in the cytosol. Sulfite reductase, no gene assigned.

Genes: WP_029906562.1, WP_029905407.1, WP_051677986.1, WP_029906547.1, WP_051677942.1

Subsystem: Glycerophospholipid metabolism